A KEGG organism pathway
Organism: Mycolicibacterium vaccae (Prokaryotes > Bacteria > Actinomycetota > Mycolicibacterium)
Derived from the reference map by orthology, which does not show that the pathway is active here.

Reaction sequence 1:
Step 1: GDP-mannose => GDP-4-dehydro-6-deoxy-D-mannose. GDP-mannose <=> GDP-4-dehydro-6-deoxy-D-mannose + H2O (R00888, EC 4.2.1.47). Catalysed by GDPmannose 4,6-dehydratase: gmd (MYVA_1448).
Step 2: GDP-4-dehydro-6-deoxy-D-mannose => GDP-L-fucose. GDP-L-fucose + NADP+ <=> GDP-4-dehydro-6-deoxy-D-mannose + NADPH + H+ (R05692, EC 1.1.1.271). Catalysed by GDP-L-fucose synthase: fclA (MYVA_1449).

Reaction sequence 2 (genes listed for only part of it):
Step 1: D-Mannose => D-Mannose 6-phosphate. Reaction R01326. No gene is listed for this step.
Step 2: D-Mannose 6-phosphate <=> D-Mannose 1-phosphate (R01818, EC 5.4.2.8). Catalysed by phosphomannomutase: pmmB (MYVA_1367), manB (MYVA_1481).
Step 3: D-Mannose 1-phosphate => GDP-mannose. GTP + D-Mannose 1-phosphate <=> Diphosphate + GDP-mannose (R00885, EC 2.7.7.13). Catalysed by mannose-1-phosphate guanylyltransferase: MYVA_1473.

Further reactions:
* D-Fructose => D-Fructose 6-phosphate. ATP + D-Fructose <=> ADP + D-Fructose 6-phosphate (R00760, EC 2.7.1.4). Catalysed by fructokinase: MYVA_4736.
* D-Fructose 6-phosphate => D-Fructose 1,6-bisphosphate. ATP + D-Fructose 6-phosphate <=> ADP + D-Fructose 1,6-bisphosphate (R00756, EC 2.7.1.11). Catalysed by ATP-dependent phosphofructokinase / diphosphate-dependent phosphofructokinase: MYVA_2002.
* D-Fructose 1,6-bisphosphate => D-Fructose 6-phosphate. D-Fructose 1,6-bisphosphate + H2O <=> D-Fructose 6-phosphate + Orthophosphate (R00762, EC 3.1.3.11). Catalysed by fructose-1,6-bisphosphatase II: glpX (MYVA_4476).
* D-Fructose 6-phosphate <=> D-Fructose 1,6-bisphosphate. Diphosphate + D-Fructose 6-phosphate <=> Orthophosphate + D-Fructose 1,6-bisphosphate (R00764, EC 2.7.1.90). Catalysed by ATP-dependent phosphofructokinase / diphosphate-dependent phosphofructokinase: MYVA_2002.
* D-Fructose 1,6-bisphosphate <=> D-Glyceraldehyde 3-phosphate. D-Fructose 1,6-bisphosphate <=> Glycerone phosphate + D-Glyceraldehyde 3-phosphate (R01068, EC 4.1.2.13). Catalysed by fructose-bisphosphate aldolase, class I: MYVA_2767; fructose-bisphosphate aldolase, class II: fbaA (MYVA_0507).
* D-Glyceraldehyde 3-phosphate <=> Glycerone phosphate (R01015, EC 5.3.1.1). Catalysed by triosephosphate isomerase (TIM): tpiA (MYVA_2610).
* D-Fructose 1-phosphate <=> Glycerone phosphate + D-Glyceraldehyde (R02568, EC 4.1.2.13). Catalysed by fructose-bisphosphate aldolase, class I: MYVA_2767; fructose-bisphosphate aldolase, class II: fbaA.
* D-Fructose 1-phosphate => D-Fructose 1,6-bisphosphate. ATP + D-Fructose 1-phosphate <=> ADP + D-Fructose 1,6-bisphosphate (R13203, EC 2.7.1.56). Catalysed by 1-phosphofructokinase: MYVA_0092, MYVA_5888.
* D-Fructose => D-Fructose 1-phosphate. Protein N(pi)-phospho-L-histidine + D-Fructose <=> Protein histidine + D-Fructose 1-phosphate (R03232, EC 2.7.1.202). Catalysed by fructose PTS system EIIBC or EIIC component: MYVA_0091.
* L-Rhamnose <=> L-Rhamnulose (R02437, EC 5.3.1.14). Catalysed by L-rhamnose isomerase / sugar isomerase: rhaI (MYVA_0916).
* L-Rhamnulose => L-Rhamnulose 1-phosphate. ATP + L-Rhamnulose <=> ADP + L-Rhamnulose 1-phosphate (R03014, EC 2.7.1.5). Catalysed by rhamnulokinase: rhaB (MYVA_0914).
* D-Sorbitol <=> D-Fructose. D-Sorbitol + NAD+ <=> D-Fructose + NADH + H+ (R00875, EC 1.1.1.14). Catalysed by L-iditol 2-dehydrogenase: MYVA_1612, MYVA_5509, MYVA_2158, MYVA_3206.
* alpha-D-Glucose <=> D-Fructose (R00878, EC 5.3.1.5). Catalysed by xylose isomerase: xylA (MYVA_5205).
* D-Allose 6-phosphate <=> D-Allulose 6-phosphate (R09030, EC 5.3.1.6). Catalysed by ribose 5-phosphate isomerase B: MYVA_3226, rpiB (MYVA_3852).
* Mannitol => D-Mannitol 1-phosphate. Protein N(pi)-phospho-L-histidine + Mannitol <=> Protein histidine + D-Mannitol 1-phosphate (R02704, EC 2.7.1.197). Catalysed by mannitol PTS system EIICBA or EIICB component: MYVA_5508.

Name of this pathway: Fructose and mannose metabolism - Mycolicibacterium vaccae
KEGG pathway mvq00051
Class: Metabolism > Carbohydrate metabolism

Modules complete in this genome:
* GDP-L-Fuc biosynthesis, GDP-Man => GDP-L-Fuc (M01016)
